Organism: Oryza sativa Japonica Group
Source: MapMan bin assignment (MapMan store resource 541)

Genes assigned to this bin (3):
- LOC4337011 (probable UDP-arabinose 4-epimerase 2)
- LOC4342364 (probable UDP-arabinose 4-epimerase 1)
- LOC4344584 (probable UDP-arabinose 4-epimerase 3)

MapMan bin: Carbohydrate metabolism > nucleotide sugar biosynthesis > UDP-L-arabinose biosynthesis > UDP-D-xylose 4-epimerase
Identifier: 3.13.7.1
Parent bin: Carbohydrate metabolism > nucleotide sugar biosynthesis > UDP-L-arabinose biosynthesis
